Organism: Blastomonas natatoria. Proteins placed by automatic annotation (unreviewed entries).

Sub-pathway: dimethylallyl diphosphate from (2E)-4-hydroxy-3-methylbutenyl diphosphate
Step 1 of 1: 4-hydroxy-3-methylbut-2-enyl diphosphate reductase (EC 1.17.7.4). Genes: ispH (C7451_10130, A0A2V3VDW6)
  dimethylallyl diphosphate + 2 oxidized [2Fe-2S]-[ferredoxin] + H2O = (2E)-4-hydroxy-3-methylbut-2-enyl diphosphate + 2 reduced [2Fe-2S]-[ferredoxin] + 2 H(+) [RHEA:24825]
  isopentenyl diphosphate + 2 oxidized [2Fe-2S]-[ferredoxin] + H2O = (2E)-4-hydroxy-3-methylbut-2-enyl diphosphate + 2 reduced [2Fe-2S]-[ferredoxin] + 2 H(+) [RHEA:24488]

Pathway: dimethylallyl diphosphate biosynthesis (isoprenoid biosynthesis) in Blastomonas natatoria.
